Pathway: Ribosome biogenesis in eukaryotes - Monopterus albus (swamp eel)
KEGG pathway malb03008
Organism: Monopterus albus (swamp eel) (Eukaryotes > Animals > Fishes > other Teleostei)
Projected from a reference pathway through KEGG orthologs, so not all of it need apply to this organism.
Class: Genetic Information Processing > Translation

Ribosomes are the cellular factories responsible for making proteins. In eukaryotes, ribosome biogenesis involves the production and correct assembly of four rRNAs and about 80 ribosomal proteins. It requires hundreds of factors not present in the mature particle. In the absence of these proteins, ribosome biogenesis is stalled and cell growth is terminated even under optimal growth conditions. The primary pre-rRNA transcript is assembled into the 90S pre-ribosome, which contains both 40S and 60S assembly factors. Within this complex, the pre-rRNA is cleaved. pre-60S ribosomes are subjected to several sequential processing steps in the nucleoplasm involving numerous assembly intermediates before it is exported to the cytoplasm and matured into the 60S ribosomal subunit. The pre-40S ribosome is matured to the small ribosomal subunit in the cytoplasm by cleavage.

## Genes
  csnk2b (109958797): casein kinase II subunit beta-like [K03115]
  109971676: casein kinase II subunit beta [K03115]
  csnk2a2b (109962580): casein kinase II subunit alpha' isoform X1 [K03097; EC 2.7.11.1]
  109960054: casein kinase II subunit alpha-like [K03097; EC 2.7.11.1]
  109971572: casein kinase II subunit alpha'-like [K03097; EC 2.7.11.1]
  109971710: casein kinase II subunit alpha [K03097; EC 2.7.11.1]
  nol6 (109956960): nucleolar protein 6 [K14544]
  rrp7a (109974634): ribosomal RNA-processing protein 7 homolog A [K14545]
  109951377: WD repeat-containing protein 43-like [K14546]
  utp4 (109974393): LOW QUALITY PROTEIN: U3 small nucleolar RNA-associated protein 4 homolog [K14548]
  utp15 (109956530): U3 small nucleolar RNA-associated protein 15 homolog [K14549]
  heatr1 (109953289): HEAT repeat-containing protein 1 isoform X1 [K14550]
  wdr75 (109963755): WD repeat-containing protein 75 [K14552]
  utp18 (109973510): U3 small nucleolar RNA-associated protein 18 homolog [K14553]
  wdr36 (109973135): WD repeat-containing protein 36 [K14554]
  tbl3 (109969530): transducin beta-like protein 3 [K14555]
  wdr3 (109953485): LOW QUALITY PROTEIN: WD repeat-containing protein 3 [K14556]
  utp6 (109958370): U3 small nucleolar RNA-associated protein 6 homolog [K14557]
  pwp2h (109968763): periodic tryptophan protein 2 homolog [K14558]
  mphosph10 (109963937): U3 small nucleolar ribonucleoprotein protein MPP10 [K14559]
  imp3 (109951945): U3 small nucleolar ribonucleoprotein protein IMP3 [K14560]
  imp4 (109959640): U3 small nucleolar ribonucleoprotein protein IMP4 [K14561]
  fbl (109972062): rRNA 2'-O-methyltransferase fibrillarin isoform X1 [K14563; EC 2.1.1.-]
  nop56 (109956166): LOW QUALITY PROTEIN: nucleolar protein 56 [K14564]
  nop58 (109951527): nucleolar protein 58 [K14565]
  snu13 (109969181): NHP2-like protein 1 [K12845]
  dkc1 (109972479): H/ACA ribonucleoprotein complex subunit 4 isoform X1 [K11131; EC 5.4.99.-]
  nhp2 (109974234): H/ACA ribonucleoprotein complex subunit 2 isoform X1 [K11129]
  gar1 (109964299): H/ACA ribonucleoprotein complex subunit 1 [K11128]
  nop10 (109952024): H/ACA ribonucleoprotein complex subunit 3 [K11130]
  fcf1 (109967969): rRNA-processing protein FCF1 homolog isoform X1 [K14566]
  109963758: U3 small nucleolar RNA-associated protein 14 homolog A-like [K14567]
  drosha (109962215): ribonuclease 3 [K03685; EC 3.1.26.3]
  emg1 (109966212): ribosomal RNA small subunit methyltransferase NEP1 [K14568; EC 2.1.1.260]
  bms1 (109966703): ribosome biogenesis protein BMS1 homolog [K14569]
  nat10 (109974409): RNA cytidine acetyltransferase [K14521; EC 2.3.1.-]
  rcl1 (109963434): RNA 3'-terminal phosphate cyclase-like protein [K11108]
  pop1 (109963844): ribonucleases P/MRP protein subunit POP1 [K01164; EC 3.1.26.5]
  rpp38 (109964146): ribonuclease P protein subunit p38 [K14523; EC 3.1.26.5]
  pop4 (109967868): ribonuclease P protein subunit p29 isoform X1 [K03538; EC 3.1.26.5]
  pop5 (109954889): ribonuclease P/MRP protein subunit POP5 [K03537; EC 3.1.26.5]
  109955868: uncharacterized protein LOC109955868 [K14525; EC 3.1.26.5]
  109972982: ribonuclease P protein subunit p25-like protein [K14525; EC 3.1.26.5]
  rpp25l (109970111): LOW QUALITY PROTEIN: ribonuclease P protein subunit p25-like protein [K14525; EC 3.1.26.5]
  pop7 (109971926): ribonuclease P protein subunit p20 [K14527; EC 3.1.26.5]
  rpp30 (109969677): ribonuclease P protein subunit p30 isoform X1 [K03539; EC 3.1.26.5]
  rpp40 (109965938): ribonuclease P protein subunit p40 [K14530; EC 3.1.26.5]
  rexo1 (109961697): RNA exonuclease 1 homolog [K14570; EC 3.1.-.-]
  109953040: uncharacterized protein LOC109953040 [K14570; EC 3.1.-.-]
  rexo5 (109973299): putative RNA exonuclease NEF-sp [K14570; EC 3.1.-.-]
  rexo2 (109972697): oligoribonuclease, mitochondrial [K13288; EC 3.1.-.-]
  xrn2 (109971310): 5'-3' exoribonuclease 2 isoform X1 [K12619; EC 3.1.13.-]
  gtpbp4 (109974933): nucleolar GTP-binding protein 1 [K06943]
  gnl2 (109954726): LOW QUALITY PROTEIN: nucleolar GTP-binding protein 2 [K14537]
  gnl3 (109956039): guanine nucleotide-binding protein-like 3 [K14538]
  gnl3l (109956067): guanine nucleotide-binding protein-like 3-like protein [K14538]
  nvl (109964341): nuclear valosin-containing protein-like isoform X1 [K14571]
  mdn1 (109967377): LOW QUALITY PROTEIN: midasin [K14572]
  rbm28 (109968182): RNA-binding protein 28 [K14573]
  nob1 (109961662): RNA-binding protein NOB1 isoform X1 [K11883]
  ran (109953755): GTP-binding nuclear protein Ran [K07936]
  xpo1a (109974811): exportin-1-like [K14290]
  xpo1b (109973586): exportin-1 [K14290]
  nmd3 (109968987): 60S ribosomal export protein NMD3 [K07562]
  nxf1a (109955377): nuclear RNA export factor 1 [K14284]
  nxt2 (109955175): NTF2-related export protein 2-like [K14285]
  109955254: NTF2-related export protein 2-like [K14285]
  eif6 (109966898): eukaryotic translation initiation factor 6 isoform X1 [K03264]
  sbds (109963214): ribosome maturation protein SBDS [K14574]
  efl1 (109974553): elongation factor-like GTPase 1 [K14536; EC 3.6.5.-]
  lsg1 (109958307): large subunit GTPase 1 homolog [K14539; EC 3.6.1.-]
  afg2a (109956728): spermatogenesis-associated protein 5 isoform X1 [K14575]
  ak6 (109959705): adenylate kinase isoenzyme 6 [K18532; EC 2.7.4.3]
  riok1 (109965930): LOW QUALITY PROTEIN: serine/threonine-protein kinase RIO1 [K07178; EC 2.7.11.1]
  riok2 (109956862): serine/threonine-protein kinase RIO2 [K07179; EC 2.7.11.1]

## Related pathways
  Ribosome
